AMP biosynthesis via de novo pathway in Duganella sacchari

Class: Purine metabolism. Proteins placed by automatic annotation (unreviewed entries).

Sub-pathway: AMP from IMP
Step 1 of 2: adenylosuccinate synthase (EC 6.3.4.4). Genes: purA (SAMN05192549_101322, A0A1M7HXS0)
  IMP + L-aspartate + GTP = N(6)-(1,2-dicarboxyethyl)-AMP + GDP + phosphate + 2 H(+) [RHEA:15753]
Step 2 of 2: adenylosuccinate lyase (EC 4.3.2.2). Genes: SAMN05192549_10649 (A0A1M7Q0M8)
  (2S)-2-[5-amino-1-(5-phospho-beta-D-ribosyl)imidazole-4-carboxamido]succinate = 5-amino-1-(5-phospho-beta-D-ribosyl)imidazole-4-carboxamide + fumarate [RHEA:23920]
  N(6)-(1,2-dicarboxyethyl)-AMP = fumarate + AMP [RHEA:16853]
